A KEGG organism pathway
Organism: Mycobacterium haemophilum (Prokaryotes > Bacteria > Actinomycetota > Mycobacterium)
Derived from the reference map by orthology, which does not show that the pathway is active here.

Reactions
  L-Glutamate => gamma-L-Glutamyl-L-cysteine. ATP + L-Glutamate + L-Cysteine <=> ADP + Orthophosphate + gamma-L-Glutamyl-L-cysteine (R00894, EC 6.3.2.2). Catalysed by glutamate---cysteine ligase: B586_03740; glutamate---cysteine ligase / carboxylate-amine ligase: B586_00170.
  5-Oxoproline => L-Glutamate. ATP + 5-Oxoproline + 2 H2O <=> ADP + Orthophosphate + L-Glutamate (R00251, EC 3.5.2.9). Catalysed by 5-oxoprolinase (ATP-hydrolysing): B586_14210.
  Glutathione => Cys-Gly + L-Glutamate. Glutathione + H2O <=> Cys-Gly + L-Glutamate (R00494, EC 3.4.19.13). Catalysed by gamma-glutamyltranspeptidase / glutathione hydrolase: B586_05195.
  Cys-Gly => Glycine + L-Cysteine. Cys-Gly + H2O <=> L-Cysteine + Glycine (R00899, EC 3.4.11.1, 3.4.11.2). Catalysed by leucyl aminopeptidase: B586_10110; aminopeptidase N: B586_08790.
  Glutathione + L-Amino acid => (5-L-Glutamyl)-L-amino acid + Cys-Gly. Glutathione + L-Amino acid <=> Cys-Gly + (5-L-Glutamyl)-L-amino acid (R01262, EC 2.3.2.2). Catalysed by gamma-glutamyltranspeptidase / glutathione hydrolase: B586_05195.
  R-S-Glutathione => R-S-Cysteinylglycine + L-Glutamate. R-S-Glutathione + H2O <=> R-S-Cysteinylglycine + L-Glutamate (R03916, EC 2.3.2.2). Catalysed by gamma-glutamyltranspeptidase / glutathione hydrolase: B586_05195.
  R-S-Cysteinylglycine => S-Substituted L-cysteine + Glycine. R-S-Cysteinylglycine + H2O <=> S-Substituted L-cysteine + Glycine (R04951, EC 3.4.11.1, 3.4.11.2). Catalysed by leucyl aminopeptidase: B586_10110; aminopeptidase N: B586_08790.
  NADP+ => NADPH. Isocitrate + NADP+ <=> 2-Oxoglutarate + CO2 + NADPH + H+ (R00267, EC 1.1.1.42). Catalysed by isocitrate dehydrogenase: B586_02045, B586_17965.
  NADP+ => NADPH. 6-Phospho-D-gluconate + NADP+ <=> D-Ribulose 5-phosphate + CO2 + NADPH + H+ (R01528, EC 1.1.1.44). Catalysed by 6-phosphogluconate dehydrogenase: B586_07160, B586_11755.
  NADP+ => NADPH. beta-D-Glucose 6-phosphate + NADP+ <=> D-Glucono-1,5-lactone 6-phosphate + NADPH + H+ (R02736, EC 1.1.1.363, 1.1.1.49). Catalysed by glucose-6-phosphate 1-dehydrogenase: B586_07155, B586_13335.
  Putrescine => Spermidine. S-Adenosylmethioninamine + Putrescine <=> 5'-Methylthioadenosine + Spermidine (R01920, EC 2.5.1.16). Catalysed by spermidine synthase: B586_13970.
  Cadaverine => Aminopropylcadaverine. S-Adenosylmethioninamine + Cadaverine <=> 5'-Methylthioadenosine + Aminopropylcadaverine (R08359, EC 2.5.1.16). Catalysed by spermidine synthase: B586_13970.

Compounds on the reference map, across all species
NADPH; NADP+; Acetyl-CoA; L-Glutamate; Glycine; Glutathione; Ascorbate; L-Ornithine; L-Cysteine; Glutathione disulfide; Putrescine; L-Amino acid; Spermidine; gamma-L-Glutamyl-L-cysteine; Spermine; RX; Cys-Gly; Cadaverine; 5-Oxoproline; Trypanothione; R-S-Glutathione; Trypanothione disulfide; Bis-gamma-glutamylcystine; (5-L-Glutamyl)-L-amino acid; Dehydroascorbate; S-Substituted L-cysteine; S-Substituted N-acetyl-L-cysteine; R-S-Cysteinylglycine; Glutathionylspermidine; Glutathionylspermine; Bis(glutathionyl)spermine; Bis(glutathionyl)spermine disulfide; Aminopropylcadaverine; Glutathionylaminopropylcadaverine; Homotrypanothione; Homotrypanothione disulfide; Tryparedoxin; Tryparedoxin disulfide

The pathway described above: Glutathione metabolism - Mycobacterium haemophilum
KEGG pathway mhad00480
Class: Metabolism > Metabolism of other amino acids

Related pathways
  Arginine biosynthesis; Alanine, aspartate and glutamate metabolism; Cysteine and methionine metabolism; Taurine and hypotaurine metabolism; Cyanoamino acid metabolism
